Pathway: Efferocytosis - Drosophila hydei
KEGG pathway dhe04148
Organism: Drosophila hydei (Eukaryotes > Animals > Insects > Diptera)
Derived from the reference map by orthology, which does not show that the pathway is active here.
Class: Cellular Processes > Transport and catabolism

Interactions and regulation (reference wiring, genes placed by orthology)
- Damm activates 111595360 [XKR4_6_7].
- Damm inhibits ATP8A/111594053 [ATP11]/111594054 [ATP11].
- 111595360 [XKR4_6_7] changes state to Phosphatidylserine.
- ATP8A/111594053 [ATP11]/111594054 [ATP11] binds CDC50.
- ATP8A/111594053 [ATP11]/111594054 [ATP11] changes state to Phosphatidylserine.
- 111599239 [ANO4] changes state to Phosphatidylserine.
- 111598515 [CALR] binds LRP1.
- LRP1 binds ced-6.
- ced-6 activates RhoL group (RhoL, Rac1, Rac2, Mtl).
- drpr binds ced-6.
- hop phosphorylates rl.
- Dsor1 phosphorylates rl.
- rl indirectly induces expression of SERCA.
- SERCA indirectly inhibits CaMKII.
- CaMKII phosphorylates p38b/111596502 [P38].
- p38b/111596502 [P38] phosphorylates MAPk-Ak2.
- Crk activates mbc by binding.
- mbc activates RhoL group.
- Ced-12 binds mbc.
- 111595544 [RAB5B] binds Vps8 group (Vps8, Vps11, Vps16A, dor, car).
- Mkp3 inhibits rl.
- NAD+ activates Sirt1.
- Sirt1 activates exd.
- Vps11 group (Vps11, Vps16A, dor, car, Vps39, lt) binds 111602701 [RAB7A]/111602702 [RAB7A].

Genes
- Damm (111592184): caspase-3 [K02187; EC 3.4.22.56]
- Drice (111594818): caspase [K04397; EC 3.4.22.60]
- 111596107: caspase-like isoform X1 [K04397; EC 3.4.22.60]
- Decay (111598807): caspase-3 [K04397; EC 3.4.22.60]
- 111599126: caspase-like [K04397; EC 3.4.22.60]
- Sk2 (111597587): sphingosine kinase 2 [K04718; EC 2.7.1.91]
- Sk1 (111601810): sphingosine kinase 2 [K04718; EC 2.7.1.91]
- iPLA2-VIA (111598208): 85/88 kDa calcium-independent phospholipase A2 isoform X1 [K16343; EC 3.1.1.4]
- Tace (111596420): ADAM 17-like protease isoform X1 [K06059; EC 3.4.24.86]
- 111592702: uncharacterized protein LOC111592702 isoform X1 [K06704; EC 3.4.24.81]
- kuz (111600434): disintegrin and metalloproteinase domain-containing protein 10 [K06704; EC 3.4.24.81]
- sima (111594630): protein similar isoform X1 [K08268]
- tgo (111604921): aryl hydrocarbon receptor nuclear translocator homolog [K09097]
- hop (111601813): tyrosine-protein kinase hopscotch [K04447; EC 2.7.10.2]
- rl (111594679): mitogen-activated protein kinase ERK-A [K04371; EC 2.7.11.24]
- Dsor1 (111598354): dual specificity mitogen-activated protein kinase kinase dSOR1 isoform X1 [K04368; EC 2.7.12.2]
- CrebB (111593025): cyclic AMP response element-binding protein [K05870]
- SERCA (111600141): calcium-transporting ATPase sarcoplasmic/endoplasmic reticulum type isoform X1 [K05853; EC 7.2.2.10]
- CaMKII (111598041): calcium/calmodulin-dependent protein kinase type II alpha chain isoform X1 [K04515; EC 2.7.11.17]
- p38b (111594644): mitogen-activated protein kinase p38b [K04441; EC 2.7.11.24]
- 111596502: mitogen-activated protein kinase p38a-like [K04441; EC 2.7.11.24]
- MAPk-Ak2 (111592701): MAP kinase-activated protein kinase 2 [K04443; EC 2.7.11.1]
- Mkp3 (111592290): dual specificity protein phosphatase Mpk3 [K04459; EC 3.1.3.16, 3.1.3.48]
- 111599239: anoctamin-4 [K19499]
- 111595360: XK-related protein 4 isoform X1 [K26811]
- ATP8A (111598025): probable phospholipid-transporting ATPase IA isoform X1 [K14802; EC 7.6.2.1]
- 111594053: probable phospholipid-transporting ATPase IF isoform X1 [K26934; EC 7.6.2.1]
- 111594054: probable phospholipid-transporting ATPase IF [K26934; EC 7.6.2.1]
- CDC50 (111596791): cell cycle control protein 50A isoform X1 [K26935]
- Fak (111600150): focal adhesion kinase 1 isoform X1 [K05725; EC 2.7.10.2]
- Crk (111598393): adapter molecule Crk isoform X1 [K04438]
- Ced-12 (111602445): engulfment and cell motility protein 1 [K12366]
- mbc (111602637): dedicator of cytokinesis protein 1 isoform X1 [K13708]
- RhoL (111593323): ras-like GTP-binding protein RhoL isoform X1 [K04392]
- Rac1 (111595393): ras-related protein Rac1 [K04392]
- Rac2 (111602902): ras-related protein Rac2 [K04392]
- Mtl (111603496): ras-related C3 botulinum toxin substrate 1 [K04392]
- 111598515: calreticulin [K08057]
- LRP1 (111594166): low-density lipoprotein receptor-related protein 1 isoform X1 [K04550]
- drpr (111592858): protein draper isoform X4 [K24068]
- ced-6 (111604616): PTB domain-containing adapter protein ced-6 [K23285]
- 111595544: ras-related protein Rab-5B [K07888]
- Vps8 (111592319): vacuolar protein sorting-associated protein 8 homolog [K20178]
- Vps11 (111600820): vacuolar protein sorting-associated protein 11 homolog [K20179]
- Vps16A (111597846): vacuolar protein sorting-associated protein 16 homolog [K20180]
- dor (111594199): vacuolar protein sorting-associated protein 18 homolog [K20181]
- car (111596792): vacuolar protein sorting-associated protein 33A [K20182]
- Rab14 (111600366): ras-related protein Rab-14 [K07881]
- Vps39 (111596248): vam6/Vps39-like protein [K20183]
- lt (111592078): vacuolar protein sorting-associated protein 41 homolog [K20184]
- 111602701: ras-related protein Rab-7a [K07897; EC 3.6.5.2]
- 111602702: ras-related protein Rab7-like isoform X1 [K07897; EC 3.6.5.2]
- arg (111593073): arginase-1 isoform X2 [K01476; EC 3.5.3.1]
- 111604126: ornithine decarboxylase 1-like [K01581; EC 4.1.1.17]
- whd (111599356): carnitine O-palmitoyltransferase 1, liver isoform isoform X1 [K08765; EC 2.3.1.21]
- RFeSP (111595815): cytochrome b-c1 complex subunit Rieske, mitochondrial [K00411; EC 7.1.1.8]
- Sirt1 (111605492): NAD-dependent histone deacetylase sirtuin-1 [K11411; EC 2.3.1.286]
- exd (111604917): homeobox protein extradenticle [K09355]
- 111600739: lipase 1-like [K01052; EC 3.1.1.13]
- 111601018: lipase 3 isoform X1 [K01052; EC 3.1.1.13]
- 111601314: lipase 1 [K01052; EC 3.1.1.13]
- 111602280: lipase 3-like [K01052; EC 3.1.1.13]
- 111602587: lipase 3 [K01052; EC 3.1.1.13]
- 111605501: lipase 3 [K01052; EC 3.1.1.13]
- 111599059: group XV phospholipase A2 [K06129; EC 3.1.1.5]
- 111597722: solute carrier family 2, facilitated glucose transporter member 1-like [K07299]
- 111597723: solute carrier family 2, facilitated glucose transporter member 1-like [K07299]
- 111600828: lipase 1-like isoform X1
